Teichoic acid biosynthesis - Subtercola sp. PAMC28395
KEGG pathway subt00552
Organism: Subtercola sp. PAMC28395 (Prokaryotes > Bacteria > Actinomycetota > Subtercola)
The steps and any description are KEGG's general ones. This genome's genes are matched to them by orthology.
Class: Metabolism > Glycan biosynthesis and metabolism

Reactions
- di-trans,poly-cis-Undecaprenyl diphosphate => di-trans,poly-cis-Undecaprenyl phosphate. di-trans,poly-cis-Undecaprenyl diphosphate + H2O <=> di-trans,poly-cis-Undecaprenyl phosphate + Orthophosphate (R05627, EC 3.6.1.27). Catalysed by undecaprenyl-diphosphatase: KPL76_07635, KPL76_10940.
- UDP-N-acetyl-D-glucosamine + di-trans,poly-cis-Undecaprenyl phosphate => N-Acetyl-alpha-D-glucosaminyl-diphospho-ditrans,octacis-undecaprenol. UDP-N-acetyl-D-glucosamine + di-trans,poly-cis-Undecaprenyl phosphate <=> N-Acetyl-alpha-D-glucosaminyl-diphospho-ditrans,octacis-undecaprenol + UMP (R12859, EC 2.7.8.33). Catalysed by UDP-GlcNAc:undecaprenyl-phosphate/decaprenyl-phosphate GlcNAc-1-phosphate transferase: KPL76_12735.
